UMP biosynthesis via salvage pathway in Planosporangium mesophilum

Class: Pyrimidine metabolism. Proteins placed by automatic annotation (unreviewed entries).

Sub-pathway: UMP from uracil
Step 1 of 1: uracil phosphoribosyltransferase (EC 2.4.2.9). Genes: upp (Pme01_07730, A0A8J3T9P1)
  UMP + diphosphate = 5-phospho-alpha-D-ribose 1-diphosphate + uracil [RHEA:13017]
